Organism: Tarenaya hassleriana
Source: MapMan bin assignment (PLAZA 5.0)

Genes assigned to this bin (1):
- THA.LOC104823845

MapMan bin: Redox homeostasis > glutathione-based redox regulation > glutathione degradation > oxoprolinase
Identifier: 10.3.2.2
Parent bin: Redox homeostasis > glutathione-based redox regulation > glutathione degradation
